# Bacterial secretion system - Streptomyces cavourensis
KEGG pathway scav03070
Organism: Streptomyces cavourensis (Prokaryotes > Bacteria > Actinomycetota > Streptomyces)
Derived from the reference map by orthology, which does not show that the pathway is active here.
Class: Environmental Information Processing > Membrane transport

Gram-negative bacteria secrete a wide range of proteins whose functions include biogenesis of organelles, such as pilli and flagella, nutrient acquisition, virulence, and efflux of drugs and other toxins. Six distinct secretion systems have been shown to mediate protein export through the inner and outer membranes of Gram-negative bacteria. These pathways are highly conserved throughout the Gram-negative bacterial species. In Gram-positive bacteria, secreted proteins are commonly translocated across the single membrane by the Sec pathway or the two-arginine (Tat) pathway.

Genes:
secD (CVT27_04130): protein translocase subunit SecD [K03072]
CVT27_29210: protein translocase subunit SecD [K12257]
secF (CVT27_04125): protein translocase subunit SecF [K03074]
CVT27_20545: preprotein translocase subunit SecE [K03073]
CVT27_06310: preprotein translocase subunit SecG [K03075]
CVT27_20840: preprotein translocase subunit SecY [K03076]
yajC (CVT27_04135): preprotein translocase subunit YajC [K03210]
CVT27_10820: hypothetical protein [K03217]
CVT27_16345: membrane protein insertase YidC [K03217]
CVT27_11530: preprotein translocase subunit SecA [K03070; EC 7.4.2.8]
CVT27_25400: signal recognition particle-docking protein FtsY [K03110]
CVT27_25430: signal recognition particle protein [K03106; EC 3.6.5.4]
CVT27_02305: Sec-independent protein translocase TatA [K03116]
CVT27_04755: twin-arginine translocase TatA/TatE family subunit [K03116]
CVT27_32335: twin-arginine translocase TatA/TatE family subunit [K03116]
CVT27_22855: Sec-independent protein translocase TatB [K03117]
tatC (CVT27_04750): twin-arginine translocase subunit TatC [K03118]
